Organism: Sus scrofa

Inferred computationally, by protein orthology, from the curated human pathway; names of forms and residue numbers follow that pathway's proteins.

Steps, following the curated links (steps without a link are placed after those that make their inputs):

Step 1: SERPING1 is secreted
Inputs: SERPING1 [endoplasmic reticulum lumen]
Outputs: SERPING1 [extracellular region]
Evidence (PubMed): 3099750, 2478540, 16737556, 761607, 12475206, 760802, 30809526, 21683246, 22312466, 9777421, 2537870, 11435447, 8329703, 18613773, 3965505, 20580091, 29233911
Next: step 2, step 3

Step 2: kallikrein binds SERPING1
Inputs: SERPING1 + Plasma kallikrein
Outputs: kallikrein:C1Inh
Takes place in: extracellular region
Where:
  Plasma kallikrein = complex of KLKB1(391-638), KLKB1(20-390)
  kallikrein:C1Inh = complex of SERPING1, Plasma kallikrein
Evidence (PubMed): 6910423, 4178758, 3756141, 2579948
Follows, from another pathway: kallikrein:kininogen:cell surface receptor -> kallikrein + cleaved kininogen:cell surface receptor + bradykinin

Step 3: factor XIIa binds SERPING1
Inputs: factor XIIa + SERPING1
Outputs: factor XIIa:C1Inh
Takes place in: extracellular region
Where:
  factor XIIa = complex of F12(373-615), F12(20-372)
  factor XIIa:C1Inh = complex of factor XIIa, SERPING1
Evidence (PubMed): 3756141, 2578463, 4703226
Follows, from another pathway: FXII activation

Step 4: FXIIa is cleaved to β-FXIIa
Inputs: factor XIIa
Outputs: β-factor XIIa
Takes place in: extracellular region
Enzyme or catalyst: KLKB1:KNG1:(C1QBP,C1QBP:KRT1, PLAUR:KRT1):FXII [plasma membrane], serine-type endopeptidase activity (active unit: F12(20-615)) (EC 3.4.21.-)
Where:
  β-factor XIIa = complex of F12(373-615), F12(354-362)
  KLKB1:KNG1:(C1QBP,C1QBP:KRT1, PLAUR:KRT1):FXII = complex of KLKB1:KNG1:(C1QBP, C1QBP:KRT1, PLAUR:KRT1), F12(20-615)
  KLKB1:KNG1:(C1QBP, C1QBP:KRT1, PLAUR:KRT1) = complex of C1QBP, C1QBP:KRT1, PLAUR:KRT1, KLKB1(20-638):KNG1(19-644)
  C1QBP, C1QBP:KRT1, PLAUR:KRT1 = any of C1QBP homotrimer, C1QBP:KRT1, GPI-PLAUR:KRT1
  C1QBP homotrimer = complex of 3 C1QBP
  C1QBP:KRT1 = complex of KRT1, C1QBP homotrimer
  GPI-PLAUR:KRT1 = complex of KRT1, GPI-PLAUR
  GPI-PLAUR: with glycine amide at 305
  KLKB1(20-638):KNG1(19-644) = complex of KLKB1(20-638), KNG1(19-644)
Evidence (PubMed): 864009, 29519898, 659637, 386794, 30394658, 3886654, 31205020, 947956, 28069606, 6604055, 27867935, 3877053
Follows, from another pathway: FXII activation

Step 5: factor XIIa binds HRG
Inputs: factor XIIa + HRG
Outputs: HRG:factor XIIa
Takes place in: extracellular region
Activators (+): Zn2+
Where:
  HRG:factor XIIa = complex of factor XIIa, HRG
Evidence (PubMed): 37042966, 34967109, 37756538, 21304106, 38605050, 6414553, 34474475
Follows, from another pathway: Exocytosis of platelet alpha granule contents; FXII activation

Step 6: kallikrein + alpha2-macroglobulin -> kallikrein:alpha2-macrogloulin
Inputs: A2M tetramer + Plasma kallikrein
Outputs: kallikrein:alpha2-macroglobulin
Takes place in: extracellular region
Where:
  A2M tetramer = complex of 4 A2M
  kallikrein:alpha2-macroglobulin = complex of A2M tetramer, Plasma kallikrein
Evidence (PubMed): 6910423, 6203908, 2579948
Follows, from another pathway: Exocytosis of platelet alpha granule contents; kallikrein:kininogen:cell surface receptor -> kallikrein + cleaved kininogen:cell surface receptor + bradykinin

Genes (9): A2M, C1QBP, F12, HRG, KLKB1, KNG1, KRT1, PLAUR, SERPING1

Name of the pathway: Regulation of FXIIa and plasma kallikrein activity
Reactome R-SSC-9855719

Parent pathway: FXIIa activates plasma kallikrein-kinin system

Evidence (PubMed): 22993391, 6910423, 2579948, 29483100, 26565070, 21304106, 2578463